Organism: Saccharum spontaneum
Source: MapMan bin assignment (PLAZA 5.0)

Genes assigned to this bin (11):
Sspon.05G0022170-1B, Sspon.05G0022170-1P, Sspon.05G0022170-2C, Sspon.05G0022170-3D, Sspon.05G0036960-1D, Sspon.08G0003210-1A, Sspon.08G0003210-1P, Sspon.08G0003210-2B, Sspon.08G0003210-3C, Sspon.08G0003210-3P, Sspon.08G0003210-4D

MapMan bin: Cell wall organisation > hemicellulose > xylan > biosynthesis > xylosyltransferase activities > xylosyltransferase (IRX14)
Identifier: 21.2.2.1.3.3
Parent bin: Cell wall organisation > hemicellulose > xylan > biosynthesis > xylosyltransferase activities
